Pathway: Pentose and glucuronate interconversions - Brucella pseudogrignonensis
KEGG pathway ops00040
Organism: Brucella pseudogrignonensis (Prokaryotes > Bacteria > Alphaproteobacteria > Brucella)
Genes are placed on KEGG's reference pathway by orthology. The organism may not use every step.
Class: Metabolism > Carbohydrate metabolism

[Reactions]
- UDP-glucose <=> UDP-glucuronate. UDP-glucose + H2O + 2 NAD+ <=> UDP-glucuronate + 2 NADH + 2 H+ (R00286, EC 1.1.1.22). Catalysed by UDPglucose 6-dehydrogenase: A8A54_06840.
- D-Xylulose <=> D-Xylulose 5-phosphate. ATP + D-Xylulose <=> ADP + D-Xylulose 5-phosphate (R01639, EC 2.7.1.17). Catalysed by xylulokinase: A8A54_10105, A8A54_16215.
- D-Glucose 1-phosphate => UDP-glucose. UTP + D-Glucose 1-phosphate <=> Diphosphate + UDP-glucose (R00289, EC 2.7.7.9). Catalysed by UTP--glucose-1-phosphate uridylyltransferase: A8A54_11395.
- D-Tagaturonate => D-Altronate. D-Altronate + NAD+ <=> D-Tagaturonate + NADH + H+ (R02555, EC 1.1.1.58). Catalysed by tagaturonate reductase: A8A54_14945.
- 3-Dehydro-L-gulonate => 3-Dehydro-L-gulonate 6-phosphate. 3-Dehydro-L-gulonate + ATP <=> 3-Dehydro-L-gulonate 6-phosphate + ADP (R07127, EC 2.7.1.53). Catalysed by L-xylulokinase: A8A54_12305.
- L-Xylulose <=> L-Xylulose 5-phosphate. ATP + L-Xylulose <=> ADP + L-Xylulose 5-phosphate (R01901, EC 2.7.1.53). Catalysed by L-xylulokinase: A8A54_12305.
- L-Xylulose <=> L-Lyxose (R01906, EC 5.3.1.-). Catalysed by L-rhamnose isomerase / sugar isomerase: A8A54_13890.
- D-Xylonate <=> 2-Dehydro-3-deoxy-D-xylonate. D-Xylonate <=> 2-Dehydro-3-deoxy-D-xylonate + H2O (R02429, EC 4.2.1.82). Catalysed by xylonate dehydratase: A8A54_07835.
- 2,5-Dioxopentanoate => 2-Oxoglutarate. 2,5-Dioxopentanoate + NADP+ + H2O <=> 2-Oxoglutarate + NADPH + H+ (R00264, EC 1.2.1.26). Catalysed by 2,5-dioxopentanoate dehydrogenase: A8A54_15895.
- D-Xylose <=> D-Xylulose (R01432, EC 5.3.1.5). Catalysed by xylose isomerase: A8A54_10110.
- D-Xylulose <=> D-Lyxose (R01898, EC 5.3.1.15). Catalysed by D-lyxose ketol-isomerase: A8A54_06845.
- 2-Dehydro-3-deoxy-D-gluconate <=> (4S)-4,6-Dihydroxy-2,5-dioxohexanoate. 2-Dehydro-3-deoxy-D-gluconate + NAD+ <=> (4S)-4,6-Dihydroxy-2,5-dioxohexanoate + NADH + H+ (R01542, EC 1.1.1.127). Catalysed by 2-dehydro-3-deoxy-D-gluconate 5-dehydrogenase: A8A54_08025.
- D-Ribulose 5-phosphate <=> D-Xylulose 5-phosphate (R01529, EC 5.1.3.1). Catalysed by ribulose-phosphate 3-epimerase: A8A54_03830.
- D-Ribulose <=> D-Ribulose 5-phosphate. ATP + D-Ribulose <=> ADP + D-Ribulose 5-phosphate (R01526, EC 2.7.1.47). Catalysed by D-ribulokinase: A8A54_12540; D-ribulokinase: A8A54_23195.
- D-Ribulose 1-phosphate <=> Glycerone phosphate + Glycolaldehyde (R12696, EC 4.1.2.17). Catalysed by L-fuculose-phosphate aldolase: A8A54_12030, A8A54_23185.

[Compounds on the reference map, across all species]
Pyruvate; 2-Oxoglutarate; UDP-glucose; D-Glucose 1-phosphate; Glycerone phosphate; Glycerol; UDP-glucuronate; D-Xylose; D-Glucuronate; D-Ribulose 5-phosphate; 2-Dehydro-3-deoxy-D-gluconate; D-Arabinose; D-Xylulose 5-phosphate; L-Arabinose; Glycolaldehyde; D-Ribulose; D-Xylulose; L-Xylulose; D-Galacturonate; Xylitol; 2,5-Dioxopentanoate; Pectate; Ribitol; D-Lyxose; D-Xylonate; L-Ribulose; D-Mannonate; L-Arabitol; D-Tagaturonate; 3-Dehydro-L-gulonate; Pectin; CDP-ribitol; L-Gulonate; D-Altronate; D-Fructuronate; D-Ribitol 5-phosphate; L-Ribulose 5-phosphate; L-Lyxose; D-Arabitol; D-Xylonolactone; Digalacturonate; L-Glyceraldehyde; D-Xylono-1,4-lactone; beta-D-Glucuronoside; L-Xylulose 5-phosphate; 2-Dehydro-3-deoxy-D-xylonate; 5-Dehydro-4-deoxy-D-glucuronate; (4S)-4,6-Dihydroxy-2,5-dioxohexanoate; (4R,5S)-4,5,6-Trihydroxy-2,3-dioxohexanoate; D-Glucuronate 1-phosphate; L-Xylonate; L-Lyxonate; 4-(4-Deoxy-alpha-D-gluc-4-enuronosyl)-D-galacturonate; L-Xylulose 1-phosphate; 3-Dehydro-L-gulonate 6-phosphate; L-Galactonate; 2-Dehydro-3-deoxy-L-galactonate; 3,6-Anhydro-alpha-L-galactopyranose; 3,6-Anhydro-L-galactonate; D-Ribulose 1-phosphate; 4-Deoxy-L-threo-hex-4-enopyranuronate

[Related pathways]
- Glycolysis / Gluconeogenesis; Citrate cycle (TCA cycle); Pentose phosphate pathway; Galactose metabolism; Ascorbate and aldarate metabolism; Amino sugar and nucleotide sugar metabolism; Glycerolipid metabolism; Inositol phosphate metabolism; Riboflavin metabolism
